Protein biosynthesis > ribosome biogenesis > large ribosomal subunit (LSU) > LSU processome > pre-60S ribosomal subunit nuclear export
Oryza sativa Japonica Group, MapMan bin assignment (MapMan store resource 541)

Identifier: 17.1.2.2.2
Parent bin: Protein biosynthesis > ribosome biogenesis > large ribosomal subunit (LSU) > LSU processome
Child terms with annotated genes: Protein biosynthesis > ribosome biogenesis > large ribosomal subunit (LSU) > LSU processome > pre-60S ribosomal subunit nuclear export > NOC export complexes (4); Protein biosynthesis > ribosome biogenesis > large ribosomal subunit (LSU) > LSU processome > pre-60S ribosomal subunit nuclear export > export factor (ARX1) (1); Protein biosynthesis > ribosome biogenesis > large ribosomal subunit (LSU) > LSU processome > pre-60S ribosomal subunit nuclear export > export factor (Bud20) (1); Protein biosynthesis > ribosome biogenesis > large ribosomal subunit (LSU) > LSU processome > pre-60S ribosomal subunit nuclear export > ATP-dependent export factor (MDN1) (1); Protein biosynthesis > ribosome biogenesis > large ribosomal subunit (LSU) > LSU processome > pre-60S ribosomal subunit nuclear export > export factor (NMD3) (1); Protein biosynthesis > ribosome biogenesis > large ribosomal subunit (LSU) > LSU processome > pre-60S ribosomal subunit nuclear export > export factor (MRT4) (2)

Protein biosynthesis > ribosome biogenesis > large ribosomal subunit (LSU) > LSU processome > pre-60S ribosomal subunit nuclear export > NOC export complexes (4):
LOC4341106, LOC4346414, LOC4349000, LOC4351580

Protein biosynthesis > ribosome biogenesis > large ribosomal subunit (LSU) > LSU processome > pre-60S ribosomal subunit nuclear export > export factor (ARX1) (1):
- LOC4338500 (ERBB-3 BINDING PROTEIN 1)

Protein biosynthesis > ribosome biogenesis > large ribosomal subunit (LSU) > LSU processome > pre-60S ribosomal subunit nuclear export > export factor (Bud20) (1):
LOC4346346

Protein biosynthesis > ribosome biogenesis > large ribosomal subunit (LSU) > LSU processome > pre-60S ribosomal subunit nuclear export > ATP-dependent export factor (MDN1) (1):
LOC4348797

Protein biosynthesis > ribosome biogenesis > large ribosomal subunit (LSU) > LSU processome > pre-60S ribosomal subunit nuclear export > export factor (NMD3) (1):
LOC4349477

Protein biosynthesis > ribosome biogenesis > large ribosomal subunit (LSU) > LSU processome > pre-60S ribosomal subunit nuclear export > export factor (MRT4) (2):
LOC4349548, LOC9270809
